Fatty acid biosynthesis in Intestinimonas gabonensis
Subsystem of 1702285.3 (emmamglass/ProbioticsAndWomensHealth), a genome-scale metabolic model of Intestinimonas gabonensis. It holds 36 reactions and 18 genes.
The model file names no subsystems; reactions are grouped by the subsystem or pathway that their identifiers have in BiGG, VMH, KEGG or MetaCyc, so a group may be only a fragment of its pathway.
Identifiers like eyy:EGYY_03190 are KEGG genes, often of other species, which seem to stand in for this genome's matching genes.

1. Acyl-Coenzyme A Ligase (rxn37337_c), EC 6.2.1.3
   Palmitate + ATP + CoA => PPi + AMP + H+ + Palmitoyl-CoA  (cytosol)
   Genes: eyy:EGYY_03190

2. (3R)-3-Hydroxypalmitoyl-[acyl-carrier-protein]:NADP+ oxidoreductase (rxn31257_c), EC 1.1.1.100, 2.3.1.85, 2.3.1.86
   R-3-hydroxypalmitoyl-acyl-carrierprotein- + NADP + 2 H+ <=> NADPH + 3-oxohexadecanoyl-acp  (cytosol)
   Genes: puf:UFO1_3687 or ibu:IB211_02321c or dwd:DSCW_59060 or psyo:PB01_17295 or anr:Ana3638_01640 or sted:SPTER_16020 or fpla:A4U99_17540

3. 3-oxoacyl-[acyl-carrier-protein] synthase (rxn31276_c), EC 2.3.1.179, 2.3.1.180, 2.3.1.41
   Myristoyl-ACP + Malonyl-acyl-carrierprotein- <=> 3-oxohexadecanoyl-acp + CO2 + ACP  (cytosol)
   Genes: ibu:IB211_02320c

4. 3-oxo-hexanoyl-[acyl-carrier protein] synthase (rxn38482_c), EC 2.3.1.179, 2.3.1.180, 2.3.1.41
   Butyryl-ACP + Malonyl-acyl-carrierprotein- <=> 3-Oxohexanoyl-[acp] + CO2 + ACP  (cytosol)
   Genes: ibu:IB211_02320c

5. 3-Hydroxyhexanoyl-[Acyl-Carrier Protein] Reductase (rxn38484_c), EC 1.1.1.100, 2.3.1.85, 2.3.1.86
   D-3-Hydroxyhexanoyl-[acp] + NADP <=> NADPH + 3-Oxohexanoyl-[acp]  (cytosol)
   Genes: puf:UFO1_3687 or ibu:IB211_02321c or dwd:DSCW_59060 or psyo:PB01_17295 or anr:Ana3638_01640 or sted:SPTER_16020 or fpla:A4U99_17540

6. 3-oxo-decanoyl-[acyl-carrier protein] synthase (rxn38486_c), EC 2.3.1.179, 2.3.1.180, 2.3.1.41
   Octanoyl-ACP + Malonyl-acyl-carrierprotein- <=> 3-oxodecanoyl-acp + CO2 + ACP  (cytosol)
   Genes: ibu:IB211_02320c

7. (3R)-3-Hydroxydecanoyl-[acyl-carrier-protein]:NADP+ oxidoreductase (rxn31255_c), EC 1.1.1.100, 2.3.1.85, 2.3.1.86
   (R)-3-Hydroxydecanoyl-[acyl-carrier protein] + NADP <=> NADPH + H+ + 3-oxodecanoyl-acp  (cytosol)
   Genes: puf:UFO1_3687 or ibu:IB211_02321c or dwd:DSCW_59060 or psyo:PB01_17295 or anr:Ana3638_01640 or sted:SPTER_16020 or fpla:A4U99_17540

8. Beta-Ketoacyl-Acp Synthetase (rxn38490_c), EC 2.3.1.179, 2.3.1.180, 2.3.1.41
   Dodecanoyl-ACP + Malonyl-acyl-carrierprotein- <=> 3-oxotetradecanoyl-acp + CO2 + ACP  (cytosol)
   Genes: ibu:IB211_02320c

9. 3-Oxo-Meristoyl-[Acyl-Carrier Protein] Reductase (rxn38492_c), EC 1.1.1.100, 2.3.1.85, 2.3.1.86
   HMA + NADP <=> NADPH + 3-oxotetradecanoyl-acp  (cytosol)
   Genes: puf:UFO1_3687 or ibu:IB211_02321c or dwd:DSCW_59060 or psyo:PB01_17295 or anr:Ana3638_01640 or sted:SPTER_16020 or fpla:A4U99_17540

10. 3-oxo-octanoyl-[acyl-carrier protein] synthase (rxn38485_c), EC 2.3.1.179, 2.3.1.180, 2.3.1.41
   Hexanoyl-ACP + H+ + Malonyl-acyl-carrierprotein- <=> 3-oxooctanoyl-acp + CO2 + ACP  (cytosol)
   Genes: ibu:IB211_02320c

11. (3R)-3-Hydroxyoctanoyl-[acyl-carrier-protein]:NADP+ oxidoreductase (rxn31256_c), EC 1.1.1.100, 2.3.1.85, 2.3.1.86
   (R)-3-Hydroxyoctanoyl-[acyl-carrier protein] + NADP <=> NADPH + H+ + 3-oxooctanoyl-acp  (cytosol)
   Genes: puf:UFO1_3687 or ibu:IB211_02321c or dwd:DSCW_59060 or psyo:PB01_17295 or anr:Ana3638_01640 or sted:SPTER_16020 or fpla:A4U99_17540

12. Acetoacetyl-[Acyl-Carrier Protein] Synthase (rxn37965_c), EC 2.3.1.179, 2.3.1.180, 2.3.1.41
   Acetyl-ACP + Malonyl-acyl-carrierprotein- <=> Acetoacetyl-ACP + CO2 + ACP  (cytosol)
   Genes: ibu:IB211_02320c

13. (3R)-3-Hydroxybutanoyl-[acyl-carrier protein]:NADP+ oxidoreductase (rxn31254_c), EC 1.1.1.100, 2.3.1.85, 2.3.1.86
   (R)-3-Hydroxybutanoyl-[acyl-carrier protein] + NADP <=> NADPH + Acetoacetyl-ACP  (cytosol)
   Genes: puf:UFO1_3687 or ibu:IB211_02321c or dwd:DSCW_59060 or psyo:PB01_17295 or anr:Ana3638_01640 or sted:SPTER_16020 or fpla:A4U99_17540

14. 3-oxo-dodecanoyl-[acyl-carrier protein] synthase (rxn38487_c), EC 2.3.1.179, 2.3.1.180, 2.3.1.41
   Decanoyl-ACP + Malonyl-acyl-carrierprotein- <=> 3-oxododecanoyl-acp + CO2 + ACP  (cytosol)
   Genes: ibu:IB211_02320c

15. 3-Oxo-Dodecanoyl-[Acyl-Carrier Protein] Reductase (rxn38489_c), EC 1.1.1.100, 2.3.1.85, 2.3.1.86
   D-3-Hydroxydodecanoyl-[acp] + NADP <=> NADPH + 3-oxododecanoyl-acp  (cytosol)
   Genes: puf:UFO1_3687 or ibu:IB211_02321c or dwd:DSCW_59060 or psyo:PB01_17295 or anr:Ana3638_01640 or sted:SPTER_16020 or fpla:A4U99_17540

16. 3-Oxoacyl-[Acyl-Carrier-Protein] Synthase Homolog (rxn30096_c), EC 2.3.1.-, 2.3.1.179, 2.3.1.41
   hexadecanoyl-acp + H+ + Malonyl-acyl-carrierprotein- <=> 3-Oxostearoyl-[acp] + CO2 + ACP  (cytosol)
   Genes: ibu:IB211_02320c

17. Fatty-Acyl-Acp Hydrolase (N-C8:0) (rxn34727_c), EC 3.1.2.-, 3.1.2.14
   H2O + Octanoyl-ACP <=> octanoate + H+ + ACP  (cytosol)
   Genes: ibu:IB211_01982c

18. Fatty-Acyl-Acp Hydrolase (N-C10:0) (rxn34719_c), EC 3.1.2.-, 3.1.2.14
   H2O + Decanoyl-ACP <=> Decanoate + H+ + ACP  (cytosol)
   Genes: ibu:IB211_01982c

19. 3.1.2.21-RXN (rxn37968_c), EC 3.1.2.14
   H2O + Dodecanoyl-ACP <=> ddca + H+ + ACP  (cytosol)
   Genes: ibu:IB211_01982c

20. FabD (rxn30156_c), EC 2.3.1.39, 2.3.1.85, 2.3.1.86
   H+ + Malonyl-CoA + ACP <=> CoA + Malonyl-acyl-carrierprotein-  (cytosol)
   Genes: ibu:IB211_02322c

21. acetyl-CoA:[acyl-carrier-protein] S-acetyltransferase (rxn05349_c), EC 2.3.1.179, 2.3.1.180, 2.3.1.38
   Acetyl-CoA + ACP <=> CoA + Acetyl-ACP  (cytosol)

22. ACCOACr (rxn38011_c), EC 6.4.1.2
   ATP + Acetyl-CoA + H2CO3 => Malonyl-CoA + ADP + Phosphate + H+  (cytosol)
   Genes: ibu:IB211_02328c or ibu:IB211_02327c or ibu:IB211_02325c or ibu:IB211_02326c

23. Fatty-Acid Synthase (rxn31323_c), EC 2.3.1.85, 2.3.1.86, 4.2.1.58
   (R)-3-Hydroxyoctanoyl-[acyl-carrier protein] <=> (2E)-Octenoyl-[acp] + H2O  (cytosol)
   Genes: obj:EIO64_09485 or ibu:IB211_02319c

24. Trans Oct-2-Enoyl-[Acp] Reductase (rxn25746_c), EC 1.3.1.9, 2.3.1.86
   NAD + Octanoyl-ACP <=> NADH + H+ + (2E)-Octenoyl-[acp]  (cytosol)
   Genes: ibu:IB211_02323c

25. Fatty-Acid Synthase (rxn31322_c), EC 2.3.1.85, 2.3.1.86, 4.2.1.58
   D-3-Hydroxyhexanoyl-[acp] <=> (2E)-Hexenoyl-[acp] + H2O  (cytosol)
   Genes: obj:EIO64_09485 or ibu:IB211_02319c

26. Trans Hex-2-Enoyl-[Acp]-Reductase (rxn25745_c), EC 1.3.1.9, 2.3.1.86
   NAD + Hexanoyl-ACP <=> NADH + H+ + (2E)-Hexenoyl-[acp]  (cytosol)
   Genes: ibu:IB211_02323c

27. Fatty-Acid Synthase (rxn31324_c), EC 2.3.1.85, 2.3.1.86, 4.2.1.58
   (R)-3-Hydroxydecanoyl-[acyl-carrier protein] <=> (2E)-Decenoyl-[acp] + H2O + H+  (cytosol)
   Genes: obj:EIO64_09485 or ibu:IB211_02319c

28. 2enoyl-acp reductase (c10:0) (rxn31272_c), EC 1.3.1.9, 2.3.1.86
   NAD + Decanoyl-ACP <=> NADH + 2 H+ + (2E)-Decenoyl-[acp]  (cytosol)
   Genes: ibu:IB211_02323c

29. Crotonoyl-[Acyl-Carrier-Protein] Hydratase (rxn31321_c), EC 4.2.1.58
   (R)-3-Hydroxybutanoyl-[acyl-carrier protein] <=> But-2-enoyl-[acyl-carrier protein] + H2O  (cytosol)
   Genes: obj:EIO64_09485 or ibu:IB211_02319c

30. 2enoyl-acp reductase (c4:0) (rxn31253_c), EC 1.3.1.9, 2.3.1.86
   NAD + Butyryl-ACP <=> NADH + 2 H+ + But-2-enoyl-[acyl-carrier protein]  (cytosol)
   Genes: ibu:IB211_02323c

31. Fatty-Acid Synthase (rxn31325_c), EC 2.3.1.85, 2.3.1.86, 4.2.1.58
   D-3-Hydroxydodecanoyl-[acp] <=> (2E)-Dodecenoyl-[acp] + H2O  (cytosol)
   Genes: obj:EIO64_09485 or ibu:IB211_02319c

32. Trans Dodec-2-Enoyl-[Acp] Reductase (rxn25749_c), EC 1.3.1.9, 2.3.1.86
   NAD + Dodecanoyl-ACP <=> NADH + 2 H+ + (2E)-Dodecenoyl-[acp]  (cytosol)
   Genes: ibu:IB211_02323c

33. Fatty-Acid Synthase (rxn31326_c), EC 2.3.1.85, 2.3.1.86, 4.2.1.59
   HMA <=> (2E)-Tetradecenoyl-[acp] + H2O  (cytosol)
   Genes: obj:EIO64_09485 or ibu:IB211_02319c

34. C-acyltransferase(decarboxylating, oxoacyl- and enoyl-reducing) (rxn31275_c), EC 1.3.1.9, 2.3.1.86
   NAD + Myristoyl-ACP <=> NADH + 2 H+ + (2E)-Tetradecenoyl-[acp]  (cytosol)
   Genes: ibu:IB211_02323c

35. Fatty-Acid Synthase (rxn31327_c), EC 2.3.1.85, 2.3.1.86, 4.2.1.61
   2 H+ + R-3-hydroxypalmitoyl-acyl-carrierprotein- <=> (2E)-Hexadecenoyl-[acp] + H2O  (cytosol)
   Genes: obj:EIO64_09485 or ibu:IB211_02319c

36. 2enoyl-acp reductase (c16:0) (rxn31277_c), EC 1.3.1.9, 2.3.1.86
   NAD + hexadecanoyl-acp <=> NADH + H+ + (2E)-Hexadecenoyl-[acp]  (cytosol)
   Genes: ibu:IB211_02323c

Genes: ibu:IB211_02320c, eyy:EGYY_03190, puf:UFO1_3687, ibu:IB211_02321c, dwd:DSCW_59060, psyo:PB01_17295, anr:Ana3638_01640, sted:SPTER_16020, fpla:A4U99_17540, ibu:IB211_02328c, ibu:IB211_02327c, ibu:IB211_02325c, ibu:IB211_02326c, obj:EIO64_09485, ibu:IB211_02319c, ibu:IB211_02323c, ibu:IB211_01982c, ibu:IB211_02322c